Organism: Physcomitrium patens
Source: MapMan bin assignment (MapMan store resource 542)

Genes assigned to this bin (5):
pp3c25_7430v3.1, pp3c16_17460v3.1, pp3c6_11710v3.1, pp3c5_21410v3.1, pp3c16_17470v3.1

MapMan bin: Vesicle trafficking > multi-pathway trafficking regulation > vesicle tethering > RAB-GTPase activities > E-class RAB GTPase
Identifier: 22.5.2.1.5
Parent bin: Vesicle trafficking > multi-pathway trafficking regulation > vesicle tethering > RAB-GTPase activities
